A KEGG organism pathway
Organism: Coffea arabica (coffee) (Eukaryotes > Plants > Eudicots > Madder family)
Derived from the reference map by orthology, which does not show that the pathway is active here.
Only part of this genome's gene assignments is listed here.

Reactions
Nicotinate D-ribonucleotide <=> Deamino-NAD+. ATP + Nicotinate D-ribonucleotide <=> Diphosphate + Deamino-NAD+ (R03005, EC 2.7.7.1, 2.7.7.18). Catalysed by nicotinamide mononucleotide adenylyltransferase: 113689840.
Nicotinate D-ribonucleotide => Nicotinate D-ribonucleoside. Nicotinate D-ribonucleotide + H2O <=> Nicotinate D-ribonucleoside + Orthophosphate (R03346, EC 3.1.3.5). Catalysed by 5'/3'-nucleotidase: 113734128.
Nicotinate D-ribonucleoside => Nicotinate. Nicotinate D-ribonucleoside + H2O <=> Nicotinate + D-Ribose (R10046, EC 3.2.2.3). Catalysed by uridine nucleosidase: 113697217, 113735213, 140037769.
Deamino-NAD+ => Nicotinate D-ribonucleotide. Deamino-NAD+ + H2O <=> AMP + Nicotinate D-ribonucleotide (R03004, EC 3.6.1.9). Catalysed by ectonucleotide pyrophosphatase/phosphodiesterase family member 1/3: 113694036.
NAD+ => Nicotinamide D-ribonucleotide. NAD+ + H2O <=> AMP + Nicotinamide D-ribonucleotide (R00103, EC 3.6.1.9). Catalysed by ectonucleotide pyrophosphatase/phosphodiesterase family member 1/3: 113694036.
Nicotinamide D-ribonucleotide <=> NAD+. ATP + Nicotinamide D-ribonucleotide <=> Diphosphate + NAD+ (R00137, EC 2.7.7.1, 2.7.7.18). Catalysed by nicotinamide mononucleotide adenylyltransferase: 113689840.
Nicotinamide D-ribonucleotide => Nicotinamide-beta-riboside. Nicotinamide D-ribonucleotide + H2O <=> Nicotinamide-beta-riboside + Orthophosphate (R02323, EC 3.1.3.5). Catalysed by 5'/3'-nucleotidase: 113734128.
Nicotinamide-beta-riboside => Nicotinamide. Nicotinamide-beta-riboside + H2O <=> Nicotinamide + D-Ribose (R01273, EC 3.2.2.3). Catalysed by uridine nucleosidase: 113697217, 113735213, 140037769.

Name of this pathway: Nicotinate and nicotinamide metabolism - Coffea arabica (coffee)
KEGG pathway carb00760
Class: Metabolism > Metabolism of cofactors and vitamins
